Organism: Mus musculus (translated from human by orthology)
Evidence: text mining, prediction, high-throughput screens or automatic expansion of pathway diagrams; not curated as such by hand

Text-mined or predicted regulation:
- Sp1 induces transcription of [this gene product] [GEREDB; PMID 16081678]
- Transcription factors without a cited paper, each regulates transcription of [this gene product]: Egr1 [HOCOMOCO, PAZAR, DoRothEA confidence C]; Tfap2c [ARACNe-GTEx, PAZAR, DoRothEA confidence D]

Target: Ntf4
Identifier: Q80VU4
Protein name: Neurotrophin-4